Nitrate reduction (assimilation) in Kribbella voronezhensis

Class: Nitrogen metabolism. Proteins placed by automatic annotation (unreviewed entries).

Member: assimilatory sulfite reductase (ferredoxin) (EC 1.8.7.1). Genes: EV138_2105 (A0A4R7TA94)
  hydrogen sulfide + 6 oxidized [2Fe-2S]-[ferredoxin] + 3 H2O = sulfite + 6 reduced [2Fe-2S]-[ferredoxin] + 7 H(+) [RHEA:23132]
